Organism: Panacibacter ginsenosidivorans. Proteins placed by automatic annotation (unreviewed entries).

Sub-pathway: (S)-malate from fumarate
Step 1 of 1: fumarate hydratase (EC 4.2.1.2). Genes: fumC (FRZ67_08250, A0A5B8V791)
  (S)-malate = fumarate + H2O [RHEA:12460]

Sub-pathway: isocitrate from oxaloacetate
Step 2 of 2: aconitate hydratase (EC 4.2.1.3). Genes: FRZ67_16730 (A0A5B8VD31)
  citrate = D-threo-isocitrate [RHEA:10336]

Sub-pathway: succinate from succinyl-CoA (ligase route)
Step 1 of 1: succinate--CoA ligase (ADP-forming) (EC 6.2.1.5); succinate--CoA ligase (GDP-forming) (EC 6.2.1.4). Genes: sucD (FRZ67_06375, A0A5B8V7Z3), sucC (FRZ67_21125, A0A5B8VEI1)
  succinate + ATP + CoA = succinyl-CoA + ADP + phosphate [RHEA:17661]
  GTP + succinate + CoA = succinyl-CoA + GDP + phosphate [RHEA:22120]

Not placed at a step:
Other members. Genes: FRZ67_08080 (A0A5B8V763)

Pathway: tricarboxylic acid cycle (carbohydrate metabolism) in Panacibacter ginsenosidivorans.
